DUMP biosynthesis in Parvularcula bermudensis HTCC2503

Class: Pyrimidine metabolism. Proteins placed by automatic annotation (unreviewed entries).

Sub-pathway: dUMP from dCTP (dUTP route)
Step 2 of 2: dUTP diphosphatase (EC 3.6.1.23). Genes: dut (PB2503_04572, E0TF71)
  dUTP + H2O = dUMP + diphosphate + H(+) [RHEA:10248]
